Cobalamin transport and metabolism - Melittangium boletus
KEGG pathway mbd04980
Organism: Melittangium boletus (Prokaryotes > Bacteria > Myxococcota > Melittangium)
Projected from a reference pathway through KEGG orthologs, so not all of it need apply to this organism.
Only part of this genome's gene assignments is listed here.
Class: Organismal Systems > Digestive system

Interactions and regulation (reference wiring, genes placed by orthology):
- MEBOL_001634 [MMAB] activates Cob(II)alamin by binding.
- Cobamide coenzyme activates MEBOL_007312 [MUT]/MEBOL_007313 [MUT].

Genes:
- MEBOL_000021: methionine synthase [K00548; EC 2.1.1.13]
- MEBOL_000022: 5-methyltetrahydrofolate--homocysteine methyltransferase [K00548; EC 2.1.1.13]
- MEBOL_001634: cob(I)yrinic acid a,c-diamide adenosyltransferase [K00798; EC 2.5.1.17]
- MEBOL_007312: methylmalonyl-CoA mutase [K01847; EC 5.4.99.2]
- MEBOL_007313: methylmalonyl-CoA mutase [K01847; EC 5.4.99.2]
